Organism: Paracoccus lichenicola. Proteins placed by automatic annotation (unreviewed entries).

Member: 3-deoxy-8-phosphooctulonate synthase (EC 2.5.1.55). Genes: kdsA (GIY56_00700, A0A6L6HK77)
  D-arabinose 5-phosphate + phosphoenolpyruvate + H2O = 3-deoxy-alpha-D-manno-2-octulosonate-8-phosphate + phosphate [RHEA:14053]

Pathway: lipopolysaccharide biosynthesis (bacterial outer membrane biogenesis) in Paracoccus lichenicola.
